DUMP biosynthesis in Emiliania huxleyi CCMP1516

Class: Pyrimidine metabolism. Proteins placed by automatic annotation (unreviewed entries).

Sub-pathway: dUMP from dCTP (dUTP route)
Step 2 of 2: dUTP diphosphatase (EC 3.6.1.23). Genes: EMIHUDRAFT_58160 (A0A0D3KHK7)
  dUTP + H2O = dUMP + diphosphate + H(+) [RHEA:10248]
